Pathway: Riboflavin metabolism - Arthrobacter woluwensis
KEGG pathway aww00740
Organism: Arthrobacter woluwensis (Prokaryotes > Bacteria > Actinomycetota > Arthrobacter)
Derived from the reference map by orthology, which does not show that the pathway is active here.
Only part of this genome's gene assignments is listed here.
Class: Metabolism > Metabolism of cofactors and vitamins

Reactions
* GTP => 2,5-Diamino-6-(5-phospho-D-ribosylamino)pyrimidin-4(3H)-one. GTP + 4 H2O <=> Formate + 2,5-Diamino-6-(5-phospho-D-ribosylamino)pyrimidin-4(3H)-one + 2 Orthophosphate (R00425, EC 3.5.4.25). Catalysed by GTP cyclohydrolase II: ribA (G8758_05580).
* 2,5-Diamino-6-(5-phospho-D-ribosylamino)pyrimidin-4(3H)-one => 5-Amino-6-(5'-phosphoribosylamino)uracil. 2,5-Diamino-6-(5-phospho-D-ribosylamino)pyrimidin-4(3H)-one + H2O <=> 5-Amino-6-(5'-phosphoribosylamino)uracil + Ammonia (R03459, EC 3.5.4.26). Catalysed by diaminohydroxyphosphoribosylaminopyrimidine deaminase / 5-amino-6-(5-phosphoribosylamino)uracil reductase: ribD (G8758_05595).
* 5-Amino-6-(5'-phosphoribosylamino)uracil => 5-Amino-6-(5'-phospho-D-ribitylamino)uracil. 5-Amino-6-(5'-phospho-D-ribitylamino)uracil + NADP+ <=> 5-Amino-6-(5'-phosphoribosylamino)uracil + NADPH + H+ (R03458, EC 1.1.1.193). Catalysed by diaminohydroxyphosphoribosylaminopyrimidine deaminase / 5-amino-6-(5-phosphoribosylamino)uracil reductase: ribD.
* D-Ribulose 5-phosphate => L-3,4-Dihydroxybutan-2-one 4-phosphate. D-Ribulose 5-phosphate <=> L-3,4-Dihydroxybutan-2-one 4-phosphate + Formate (R07281, EC 4.1.99.12). Catalysed by 3,4-dihydroxy 2-butanone 4-phosphate synthase: ribB (G8758_05585).
* Riboflavin => FMN. ATP + Riboflavin <=> ADP + FMN (R00549, EC 2.7.1.26). Catalysed by riboflavin kinase / FMN adenylyltransferase: G8758_02645.
* FMN => FAD. ATP + FMN <=> Diphosphate + FAD (R00161, EC 2.7.7.2). Catalysed by riboflavin kinase / FMN adenylyltransferase: G8758_02645.
